Organism: Amaranthus hypochondriacus
Source: PlantRegMap
Method: promoter scan with the factor's binding motif, no further support

Genes with the motif in their promoter (155):
AHYPO_013847 AHYPO_012841 AHYPO_010589 AHYPO_003631 AHYPO_021861 AHYPO_018291 AHYPO_022058 AHYPO_018533 AHYPO_001440 AHYPO_018242 AHYPO_010418 AHYPO_018464 AHYPO_006114 AHYPO_011192 AHYPO_006275 AHYPO_019213 AHYPO_005775 AHYPO_020395 AHYPO_015342 AHYPO_004163 AHYPO_007761 AHYPO_016204 AHYPO_011720 AHYPO_000938 AHYPO_018942
AHYPO_009242 AHYPO_021393 AHYPO_008113 AHYPO_019955 AHYPO_016925 AHYPO_022075 AHYPO_003255 AHYPO_009433 AHYPO_006398 AHYPO_002677 AHYPO_018394 AHYPO_000266 AHYPO_012622 AHYPO_021148 AHYPO_021470 AHYPO_010556 AHYPO_003412 AHYPO_010016 AHYPO_002577 AHYPO_017290 AHYPO_000371 AHYPO_009028 AHYPO_009998 AHYPO_000066 AHYPO_019729
AHYPO_019488 AHYPO_018822 AHYPO_018107 AHYPO_019142 AHYPO_017801 AHYPO_015790 AHYPO_014733 AHYPO_010992 AHYPO_014998 AHYPO_013128 AHYPO_003402 AHYPO_010387 AHYPO_013329 AHYPO_021736 AHYPO_002460 AHYPO_004818 AHYPO_017603 AHYPO_014404 AHYPO_019933 AHYPO_011013 AHYPO_014676 AHYPO_019397 AHYPO_012440 AHYPO_003076 AHYPO_007190
AHYPO_007678 AHYPO_000265 AHYPO_012814 AHYPO_006005 AHYPO_020535 AHYPO_007469 AHYPO_009427 AHYPO_015263 AHYPO_005541 AHYPO_015628 AHYPO_000830 AHYPO_018451 AHYPO_014726 AHYPO_004058 AHYPO_010098 AHYPO_016037 AHYPO_005349 AHYPO_012722 AHYPO_011128 AHYPO_020943 AHYPO_007994 AHYPO_011043 AHYPO_010793 AHYPO_016012 AHYPO_017627
AHYPO_003328 AHYPO_000529 AHYPO_017886 AHYPO_010778 AHYPO_022923 AHYPO_021674 AHYPO_019202 AHYPO_018097 AHYPO_016055 AHYPO_022642 AHYPO_001572 AHYPO_017761 AHYPO_017353 AHYPO_011683 AHYPO_007781 AHYPO_019046 AHYPO_017517 AHYPO_014592 AHYPO_016845 AHYPO_017253 AHYPO_009759 AHYPO_009167 AHYPO_003860 AHYPO_003458 AHYPO_018341
AHYPO_003270 AHYPO_002951 AHYPO_017380 AHYPO_013420 AHYPO_001351 AHYPO_014723 AHYPO_004662 AHYPO_011726 AHYPO_017951 AHYPO_011176 AHYPO_018531 AHYPO_000934 AHYPO_010695 AHYPO_002003 AHYPO_012123 AHYPO_008592 AHYPO_002760 AHYPO_000620 AHYPO_008556 AHYPO_017999 AHYPO_012873 AHYPO_007463 AHYPO_008359 AHYPO_007686 AHYPO_021602
AHYPO_007304 AHYPO_004373 AHYPO_022121 AHYPO_001926 AHYPO_015296

Regulon: AHYPO_002014 targets
